DNA damage response
Manihot esculenta, MapMan bin assignment (MapMan store resource 540)

Identifier: 14
Child terms with annotated genes: DNA damage response > DNA damage sensing and signalling (15); DNA damage response > DNA-protein crosslink (DPC) repair (3); DNA damage response > DNA repair polymerase activities (7); DNA damage response > homologous recombination repair (HR) (29); DNA damage response > nonhomologous end-joining (NHEJ) repair (8); DNA damage response > base excision repair (BER) (17); DNA damage response > nucleotide excision repair (NER) (25); DNA damage response > mismatch repair (MMR) (6); DNA damage response > interstrand crosslink (ICL) repair (2); DNA damage response > photoreactivation (2)

DNA damage response > DNA damage sensing and signalling (15):
- LOC110600308 (nijmegen breakage syndrome 1 protein)
- LOC110601397 (NAC domain-containing protein 73)
- LOC110602051 (cell cycle checkpoint protein RAD17)
- LOC110602489 (double-strand break repair protein MRE11)
- LOC110604446 (DNA topoisomerase 2-binding protein 1)
- LOC110605054 (SUPPRESSOR OF GAMMA RESPONSE 1)
- LOC110608553 (uncharacterized LOC110608553)
- LOC110611300 (DNA repair protein RAD50)
- LOC110612796 (serine/threonine-protein kinase ATR)
- LOC110617578 (serine/threonine-protein kinase ATM)
- LOC110618135 (SUPPRESSOR OF GAMMA RESPONSE 1)
- LOC110620834 (cell cycle checkpoint control protein RAD9A)
- LOC110626905 (uncharacterized LOC110626905)
- LOC110630749 (SUPPRESSOR OF GAMMA RESPONSE 1)
- manes.06g026000

DNA damage response > DNA-protein crosslink (DPC) repair (3):
- LOC110610724 (uncharacterized LOC110610724)
- LOC110600852 (DNA-dependent metalloprotease WSS1)
- LOC110605659 (tyrosyl-DNA phosphodiesterase 1)

DNA damage response > DNA repair polymerase activities (7):
- manes.03g066200
- manes.09g167800
- manes.07g069000
- LOC110612149 (DNA polymerase eta)
- LOC110625340 (DNA polymerase kappa)
- LOC110610021 (DNA polymerase lambda)
- LOC110617635 (DNA polymerase zeta processivity subunit)

DNA damage response > homologous recombination repair (HR) (29):
- LOC110600209 (exonuclease 1)
- LOC110600732 (uncharacterized LOC110600732)
- LOC110601507 (uncharacterized LOC110601507)
- LOC110603849 (uncharacterized LOC110603849)
- LOC110604583 (protein BREAST CANCER SUSCEPTIBILITY 1 homolog)
- LOC110604735 (exonuclease 1)
- LOC110606549 (melanoma-associated antigen 1)
- LOC110610339 (uncharacterized LOC110610339)
- LOC110610758 (E3 SUMO-protein ligase MMS21)
- LOC110611118 (DNA repair protein RAD51 homolog)
- LOC110611930 (DNA repair protein XRCC2 homolog)
- LOC110612818 (non-structural maintenance of chromosomes element 1 homolog)
- LOC110613563 (uncharacterized LOC110613563)
- LOC110613862 (lys-63-specific deubiquitinase BRCC36)
- LOC110614056 (DNA repair protein RAD51 homolog 2)
- LOC110615318 (uncharacterized LOC110615318)
- LOC110616185 (BRISC and BRCA1-A complex member 2)
- LOC110616525 (structural maintenance of chromosomes protein 6B)
- LOC110622100 (non-structural maintenance of chromosomes element 4 homolog B)
- LOC110622456 (protein BREAST CANCER SUSCEPTIBILITY 2 homolog B)
- LOC110622748 (uncharacterized LOC110622748)
- LOC110624476 (protein gamma response 1)
- LOC110624757 (structural maintenance of chromosomes protein 5)
- LOC110626178 (DNA repair protein RAD51 homolog 4)
- LOC110628392 (BRCA1-associated RING domain protein 1)
- LOC110630408 (BRCA1-associated RING domain protein 1)
- manes.07g004300
- manes.08g128800
- manes.16g034500

DNA damage response > nonhomologous end-joining (NHEJ) repair (8):
LOC110600770, LOC110604547, LOC110611087, LOC110612005, LOC110616067, LOC110625473, manes.03g099200, manes.14g158800

DNA damage response > base excision repair (BER) (17):
LOC110612015, LOC110612885, LOC110600794, LOC110625075, LOC110613783, LOC110619307, LOC110609112, LOC110622995, LOC110625924, LOC110622898, manes.11g051900, LOC110620394, LOC110613489, LOC110601959, LOC110630922, LOC110620217, LOC110627208

DNA damage response > nucleotide excision repair (NER) (25):
LOC110620737, LOC110615884, LOC110615995, LOC110627355, LOC110610107, manes.s084900, LOC110613446, LOC110599798, LOC110624477, LOC110609369, LOC110622067, LOC110629554, LOC110618716, LOC110618138, LOC110609453, LOC110629813, LOC110617698, LOC110603390, LOC110623569, LOC110630297, LOC110628996, LOC110605606, LOC110630756, LOC110613461, LOC110600928

DNA damage response > mismatch repair (MMR) (6):
- LOC110624712 (DNA mismatch repair protein MSH2)
- LOC110613150 (DNA mismatch repair protein MSH6)
- LOC110612518 (DNA mismatch repair protein PMS1)
- manes.02g199100
- LOC110600078 (DNA mismatch repair protein MSH3)
- LOC110611202 (DNA mismatch repair protein MSH7)

DNA damage response > interstrand crosslink (ICL) repair (2):
LOC110625971, manes.18g003800

DNA damage response > photoreactivation (2):
LOC110628493 LOC110612800
